Organism: Limosilactobacillus ingluviei. Proteins placed by automatic annotation (unreviewed entries).

Sub-pathway: (S)-3-hydroxy-3-methylglutaryl-CoA from (R)-mevalonate
Step 1 of 1: hydroxymethylglutaryl-CoA reductase (EC 1.1.1.88). Genes: IV41_GL000971 (A0A0R2GT00)
  (R)-mevalonate + 2 NAD(+) + CoA = (3S)-3-hydroxy-3-methylglutaryl-CoA + 2 NADH + 2 H(+) [RHEA:14833]

Pathway: (R)-mevalonate degradation (metabolic intermediate metabolism) in Limosilactobacillus ingluviei.
